DTDP-L-rhamnose biosynthesis in Pseudomonas vranovensis

Class: Carbohydrate biosynthesis. Proteins placed by automatic annotation (unreviewed entries).

Member: dTDP-4-dehydrorhamnose 3,5-epimerase (EC 5.1.3.13). Genes: BHU25_06925 (A0A423DUU3)
  dTDP-4-dehydro-6-deoxy-alpha-D-glucose = dTDP-4-dehydro-beta-L-rhamnose [RHEA:16969]
Member: dTDP-4-dehydrorhamnose reductase (EC 1.1.1.133). Genes: BHU25_06920 (A0A423DUY7), BHU25_05545 (A0A423DW87)
  dTDP-beta-L-rhamnose + NADP(+) = dTDP-4-dehydro-beta-L-rhamnose + NADPH + H(+) [RHEA:21796]
